Pathway: Bacterial secretion system - Microbacterium aurugineum
KEGG pathway maug03070
Organism: Microbacterium aurugineum (Prokaryotes > Bacteria > Actinomycetota > Microbacterium)
The steps and any description are KEGG's general ones. This genome's genes are matched to them by orthology.
Class: Environmental Information Processing > Membrane transport

[Genes]
secD (KV397_07850): (GenBank) protein translocase subunit SecD [K03072]
secF (KV397_07855): (GenBank) protein translocase subunit SecF [K03074]
secE (KV397_03865): (GenBank) preprotein translocase subunit SecE [K03073]
secG (KV397_06540): (GenBank) preprotein translocase subunit SecG [K03075]
secY (KV397_03600): (GenBank) preprotein translocase subunit SecY [K03076]
KV397_07845: preprotein translocase subunit YajC [K03210]
KV397_03065: YidC/Oxa1 family membrane protein insertase [K03217]
yidC (KV397_16750): (GenBank) membrane protein insertase YidC [K03217]
secA (KV397_10265): (GenBank) preprotein translocase subunit SecA [K03070; EC 7.4.2.8]
ftsY (KV397_08845): (GenBank) signal recognition particle-docking protein FtsY [K03110]
ffh (KV397_08820): (GenBank) signal recognition particle protein [K03106; EC 3.6.5.4]
tatA (KV397_08245): (GenBank) twin-arginine translocase TatA/TatE family subunit [K03116]
KV397_10765: twin-arginine translocase TatA/TatE family subunit [K03117]
tatC (KV397_08240): (GenBank) twin-arginine translocase subunit TatC [K03118]
